One subsystem of EMBL GEMs Sinorhizobium meliloti 1021, a genome-scale metabolic model of Sinorhizobium meliloti 1021: 6 reactions and 8 genes.
The model file names no subsystems; reactions are grouped by the subsystem or pathway that their identifiers have in BiGG, VMH, KEGG or MetaCyc, so a group may be only a fragment of its pathway.

1. 4 hydroxybenzoate NADPHoxygen oxidoreductase  3 hydroxylating, EC 1.14.13.33
   4-Hydroxybenzoate + H+ + NADPH + O2 → H2O + NADP+ + 3,4-Dihydroxybenzoate  (cytosol)
   Genes: NP_438035.1

2. Protocatechuate 3 4 dioxygenase, EC 1.13.11.3
   O2 + 3,4-Dihydroxybenzoate → 2 H+ + Cis,cis-Butadiene-1,2,4-tricarboxylate  (cytosol)
   Genes: NP_438028.1 and NP_438029.1

3. MUCCY kt, EC 5.5.1.2
   H+ + Cis,cis-Butadiene-1,2,4-tricarboxylate → 4-Carboxymuconolactone  (cytosol)
   Genes: NP_438027.1

4. 4CMLCL kt, EC 4.1.1.44
   H+ + 4-Carboxymuconolactone → CO2 + 5-Oxo-4,5-dihydrofuran-2-acetate  (cytosol)
   Genes: NP_438030.1

5. 3-oxoadipate enol-lactone hydrolase, EC 3.1.1.24
   H2O + 5-Oxo-4,5-dihydrofuran-2-acetate → H+ + 3-Oxoadipate  (cytosol)
   Genes: NP_386100.1 or NP_438031.1

6. Dehydroshikimate dehydratase, EC 4.2.1.118
   3-Dehydroshikimate → H2O + 3,4-Dihydroxybenzoate  (cytosol)
   Genes: NP_438033.1

Subsystem: Aromatic Compounds Degradation, B Ketoadipate pathway